A KEGG organism pathway
Organism: Rhodococcus sp. 008 (Prokaryotes > Bacteria > Actinomycetota > Rhodococcus)
The steps and any description are KEGG's general ones. This genome's genes are matched to them by orthology.

[Reaction sequence 1]
Step 1: Phosphatidate => CDP-diacylglycerol. CTP + Phosphatidate <=> Diphosphate + CDP-diacylglycerol (R01799, EC 2.7.7.41). Catalysed by phosphatidate cytidylyltransferase: AOT96_23120.
Step 2: CDP-diacylglycerol => Phosphatidylserine. CDP-diacylglycerol + L-Serine <=> CMP + Phosphatidylserine (R01800, EC 2.7.8.8). Catalysed by CDP-diacylglycerol---serine O-phosphatidyltransferase: AOT96_18065.
Step 3: Phosphatidylserine => Phosphatidylethanolamine. Phosphatidylserine <=> Phosphatidylethanolamine + CO2 (R02055, EC 4.1.1.65). Catalysed by phosphatidylserine decarboxylase: AOT96_18070.

[Further reactions]
* 1,2-Diacyl-sn-glycerol => Phosphatidate. ATP + 1,2-Diacyl-sn-glycerol <=> ADP + Phosphatidate (R02240, EC 2.7.1.107). Catalysed by diacylglycerol kinase (ATP): AOT96_05075.
* Phosphatidylcholine => Choline phosphate + 1,2-Diacyl-sn-glycerol. Phosphatidylcholine + H2O <=> 1,2-Diacyl-sn-glycerol + Choline phosphate (R01312, EC 3.1.4.3). Catalysed by phospholipase C: AOT96_08725.
* sn-Glycero-3-phosphocholine => sn-Glycerol 3-phosphate + Choline. sn-Glycero-3-phosphocholine + H2O <=> Choline + sn-Glycerol 3-phosphate (R01030, EC 3.1.4.46). Catalysed by glycerophosphoryl diester phosphodiesterase: AOT96_11440.
* sn-Glycerol 3-phosphate <=> Glycerone phosphate. sn-Glycerol 3-phosphate + NAD+ <=> Glycerone phosphate + NADH + H+ (R00842, EC 1.1.1.94). Catalysed by glycerol-3-phosphate dehydrogenase (NAD(P)+): AOT96_06730, AOT96_22810.
* 1-Acyl-sn-glycerol 3-phosphate => Phosphatidate. Phosphatidate + CoA <=> 1-Acyl-sn-glycerol 3-phosphate + Acyl-CoA (R02241, EC 2.3.1.51). Catalysed by 1-acyl-sn-glycerol-3-phosphate acyltransferase: AOT96_17495, AOT96_27885.
* sn-Glycerol 3-phosphate <=> Glycerone phosphate. sn-Glycerol 3-phosphate + NADP+ <=> Glycerone phosphate + NADPH + H+ (R00844, EC 1.1.1.94). Catalysed by glycerol-3-phosphate dehydrogenase (NAD(P)+): AOT96_06730, AOT96_22810.
* sn-Glycerol 3-phosphate <=> Glycerone phosphate. sn-Glycerol 3-phosphate + FAD <=> Glycerone phosphate + FADH2 (R00848, EC 1.1.5.3). Catalysed by glycerol-3-phosphate dehydrogenase: AOT96_03210, AOT96_20795, AOT96_24085.
* sn-Glycerol 3-phosphate => 1-Acyl-sn-glycerol 3-phosphate. sn-Glycerol 3-phosphate + Acyl-CoA <=> 1-Acyl-sn-glycerol 3-phosphate + CoA (R00851, EC 2.3.1.15). Catalysed by glycerol-3-phosphate O-acyltransferase: AOT96_18620.
* Phosphatidylethanolamine => Ethanolamine phosphate + 1,2-Diacyl-sn-glycerol. Phosphatidylethanolamine + H2O <=> 1,2-Diacyl-sn-glycerol + Ethanolamine phosphate (R02052, EC 3.1.4.3). Catalysed by phospholipase C: AOT96_08725.
* Ethanolamine <=> Acetaldehyde. Ethanolamine <=> Acetaldehyde + Ammonia (R00749, EC 4.3.1.7). Catalysed by ethanolamine ammonia-lyase large subunit: AOT96_19535; ethanolamine ammonia-lyase small subunit: AOT96_19540.
* sn-Glycero-3-phosphoethanolamine => Ethanolamine + sn-Glycerol 3-phosphate. sn-Glycero-3-phosphoethanolamine + H2O <=> Ethanolamine + sn-Glycerol 3-phosphate (R01470, EC 3.1.4.46). Catalysed by glycerophosphoryl diester phosphodiesterase: AOT96_11440.
* CDP-diacylglycerol => Phosphatidylglycerophosphate. CDP-diacylglycerol + sn-Glycerol 3-phosphate <=> CMP + Phosphatidylglycerophosphate (R01801, EC 2.7.8.5). Catalysed by CDP-diacylglycerol---glycerol-3-phosphate 3-phosphatidyltransferase: AOT96_24035.
* Phosphatidylglycerol => 1,2-Diacyl-sn-glycerol + 1,2-Diacyl-sn-glycerol. Phosphatidylglycerol + H2O <=> 1,2-Diacyl-sn-glycerol + sn-Glycerol 3-phosphate (R02027, EC 3.1.4.3). Catalysed by phospholipase C: AOT96_08725.
* CDP-diacylglycerol + Phosphatidylglycerol => Cardiolipin. Phosphatidylglycerol + CDP-diacylglycerol <=> Cardiolipin + CMP (R02030, EC 2.7.8.41). Catalysed by cardiolipin synthase (CMP-forming): AOT96_26300.

Name of this pathway: Glycerophospholipid metabolism - Rhodococcus sp. 008
KEGG pathway rhod00564
Class: Metabolism > Lipid metabolism

[Modules complete in this genome]
* Phosphatidylethanolamine (PE) biosynthesis, PA => PS => PE (M00093)
